Organism: Cenchrus purpureus
Source: MapMan bin assignment (PLAZA 5.0)

Genes assigned to this bin (13):
GWHGAORA016518, GWHGAORA016519, GWHGAORA016525, GWHGAORA000238, GWHGAORA032184, GWHGAORA016517, GWHGAORA041812, GWHGAORA033533, GWHGAORA016527, GWHGAORA056725, GWHGAORA016526, GWHGAORA056726, GWHGAORA000208

MapMan bin: Protein modification > glycosylation > C-linked glycosylation > C-glucosyltransferase (CGT)
Identifier: 18.1.3.1
Parent bin: Protein modification > glycosylation > C-linked glycosylation
